# Cysteine and methionine metabolism - Mycolicibacterium holsaticum
KEGG pathway mhol00270
Organism: Mycolicibacterium holsaticum (Prokaryotes > Bacteria > Actinomycetota > Mycolicibacterium)
The steps and any description are KEGG's general ones. This genome's genes are matched to them by orthology.
Only part of this genome's gene assignments is listed here.
Class: Metabolism > Amino acid metabolism

Cysteine and methionine are sulfur-containing amino acids. Cysteine is synthesized from serine through different pathways in different organism groups. In bacteria and plants, cysteine is converted from serine (via acetylserine) by transfer of hydrogen sulfide. In animals, methionine-derived homocysteine is used as sulfur source and its condensation product with serine (cystathionine) is converted to cysteine. Cysteine is metabolized to pyruvate in multiple routes. Methionine is an essential amino acid, which animals cannot synthesize. In bacteria and plants, methionine is synthesized from aspartate. S-Adenosylmethionine (SAM), synthesized from methionine and ATP, is a methyl group donor in many important transfer reactions including DNA methylation for regulation of gene expression. SAM may also be used to regenerate methionine in the methionine salvage pathway.

Methionine degradation (module M00035, partly present)
Step 1: L-Methionine => S-Adenosyl-L-methionine. Orthophosphate + Diphosphate + S-Adenosyl-L-methionine <=> ATP + L-Methionine + H2O (R00177, EC 2.5.1.6). Catalysed by S-adenosylmethionine synthetase: metK (K3U96_14460).
Step 2: S-Adenosyl-L-methionine => S-Adenosyl-L-homocysteine. Reaction R04858.
Step 3: S-Adenosyl-L-homocysteine => L-Homocysteine. S-Adenosyl-L-homocysteine + H2O <=> Adenosine + L-Homocysteine (R00192, EC 3.13.2.1). Catalysed by adenosylhomocysteinase: ahcY (K3U96_19315).
Step 4: L-Serine + L-Homocysteine => L-Cystathionine. L-Serine + L-Homocysteine <=> L-Cystathionine + H2O (R01290, EC 4.2.1.22). Catalysed by cystathionine beta-synthase: K3U96_05805.

Further reactions
- 5'-Methylthioadenosine => S-Methyl-5-thio-D-ribose 1-phosphate. 5'-Methylthioadenosine + Orthophosphate <=> Adenine + S-Methyl-5-thio-D-ribose 1-phosphate (R01402, EC 2.4.2.28). Catalysed by purine-nucleoside/S-methyl-5'-thioadenosine phosphorylase / adenosine deaminase: pgeF (K3U96_11260).
- L-Homoserine <=> O-Succinyl-L-homoserine. Succinyl-CoA + L-Homoserine <=> CoA + O-Succinyl-L-homoserine (R01777, EC 2.3.1.46). Catalysed by homoserine O-acetyltransferase/O-succinyltransferase: K3U96_20075.
- L-Homoserine => O-Phospho-L-homoserine. ATP + L-Homoserine <=> ADP + O-Phospho-L-homoserine (R01771, EC 2.7.1.39). Catalysed by homoserine kinase: thrB (K3U96_07460).
- L-Homocysteine => L-Methionine. 5-Methyltetrahydrofolate + L-Homocysteine <=> Tetrahydrofolate + L-Methionine (R00946, EC 2.1.1.13). Catalysed by 5-methyltetrahydrofolate--homocysteine methyltransferase: metH (K3U96_11405).
- L-Homocysteine => L-Methionine. 5-Methyltetrahydropteroyltri-L-glutamate + L-Homocysteine <=> Tetrahydropteroyltri-L-glutamate + L-Methionine (R04405, EC 2.1.1.14). Catalysed by 5-methyltetrahydropteroyltriglutamate--homocysteine methyltransferase: metE (K3U96_01260).
- L-Serine <=> O-Acetyl-L-serine. L-Serine + Acetyl-CoA <=> O-Acetyl-L-serine + CoA (R00586, EC 2.3.1.30). Catalysed by serine O-acetyltransferase: cysE (K3U96_09785).
- L-Homoserine => O-Acetyl-L-homoserine. Acetyl-CoA + L-Homoserine <=> CoA + O-Acetyl-L-homoserine (R01776, EC 2.3.1.31). Catalysed by homoserine O-acetyltransferase/O-succinyltransferase: K3U96_20075.
- (S)-2-Aminobutanoate => gamma-L-Glutamyl-L-2-aminobutyrate. ATP + L-Glutamate + (S)-2-Aminobutanoate <=> ADP + Orthophosphate + gamma-L-Glutamyl-L-2-aminobutyrate (R10993, EC 6.3.2.2). Catalysed by glutamate---cysteine ligase: egtA (K3U96_02210).
- O-Phospho-L-serine <=> 3-Phosphonooxypyruvate. O-Phospho-L-serine + 2-Oxoglutarate <=> 3-Phosphonooxypyruvate + L-Glutamate (R04173, EC 2.6.1.52). Catalysed by phosphoserine aminotransferase: serC (K3U96_04370).

Modules complete in this genome
- Cysteine biosynthesis, serine => cysteine (M00021)
